Kcnk18
Organism: Rattus norvegicus (translated from human by orthology)
Identifier: Q6Q1P3
Protein name: Potassium channel subfamily K member 18

Regulation collected from pathway and interaction resources:
- A0A0G2K2B8 inhibits Kcnk18 [SIGNOR; PMID 18397886]
- Tgfbr1 acts on Kcnk18 [HPRD, PhosphoPoint; PMID 15761153]
- Tgfbr2 (TGF-beta receptor type-2) acts on Kcnk18 [HPRD, PhosphoPoint; PMID 15761153]
- Signalling regulators without a cited paper, each acts on Kcnk18: Prkaca [iPTMnet]